Organism: Marchantia polymorpha
Source: MapMan bin assignment (MapMan store resource 538)

Subgroup 1 (3):
mapoly0015s0061 mapoly0066s0053 mapoly0134s0040

Protein (2):
mapoly0005s0039, mapoly0025s0017

MapMan bin: Multi-process regulation > calcium-dependent signalling > CBL-CIPK calcium sensor and kinase complex
Identifier: 27.8.6
Parent bin: Multi-process regulation > calcium-dependent signalling
Child terms with annotated genes: Multi-process regulation > calcium-dependent signalling > CBL-CIPK calcium sensor and kinase complex > calcium sensor (CBL) (3); Multi-process regulation > calcium-dependent signalling > CBL-CIPK calcium sensor and kinase complex > CBL-dependent protein kinase (CIPK) (2)
